SERPINA10: predicted functional interactions
Reactome functional interaction network. Organism: Homo sapiens.

- SERPINA10 has a predicted functional interaction (classifier score) with PROZ (0.88), SERPIND1 (0.89).